A KEGG organism pathway
Organism: Psychromonas ingrahamii (Prokaryotes > Bacteria > other Gammaproteobacteria > Psychromonas)
The steps and any description are KEGG's general ones. This genome's genes are matched to them by orthology.

[Reactions]
3-Hydroxyanthranilate => Cinnavalininate. 2 3-Hydroxyanthranilate + 4 Oxygen <=> Cinnavalininate + 2 Superoxide + 2 Hydrogen peroxide + 2 H+ (R02670, EC 1.11.1.21). Catalysed by catalase-peroxidase: Ping_2142.
(Indol-3-yl)acetamide => Indole-3-acetate. (Indol-3-yl)acetamide + H2O <=> Indole-3-acetate + Ammonia (R03096, EC 3.5.1.4). Catalysed by amidase: Ping_2426, Ping_2939.
3-Hydroxykynurenamine => 4,8-Dihydroxyquinoline. 3-Hydroxykynurenamine + Oxygen <=> 4,8-Dihydroxyquinoline + Ammonia + Hydrogen peroxide (R04907, EC 1.4.3.4). Catalysed by monoamine oxidase: Ping_1791.
2-Oxoadipate => Glutaryl-CoA. 2-Oxoadipate + CoA + NAD+ <=> Glutaryl-CoA + CO2 + NADH + H+ (R01933, EC 1.2.1.-). Catalysed by dihydrolipoyl dehydrogenase: Ping_2779, Ping_2925, Ping_3471; 2-oxoglutarate dehydrogenase E2 component (dihydrolipoamide succinyltransferase): Ping_2251.
Crotonoyl-CoA => (S)-3-Hydroxybutanoyl-CoA. (S)-3-Hydroxybutanoyl-CoA <=> Crotonoyl-CoA + H2O (R03026, EC 4.2.1.17). Catalysed by enoyl-CoA hydratase: Ping_0655; 3-hydroxyacyl-CoA dehydrogenase / enoyl-CoA hydratase / 3-hydroxybutyryl-CoA epimerase: Ping_2604.
(S)-3-Hydroxybutanoyl-CoA => Acetoacetyl-CoA. (S)-3-Hydroxybutanoyl-CoA + NAD+ <=> Acetoacetyl-CoA + NADH + H+ (R01975, EC 1.1.1.35). Catalysed by 3-hydroxyacyl-CoA dehydrogenase / enoyl-CoA hydratase / 3-hydroxybutyryl-CoA epimerase: Ping_2604.
Acetoacetyl-CoA => Acetyl-CoA. 2 Acetyl-CoA <=> CoA + Acetoacetyl-CoA (R00238, EC 2.3.1.9). Catalysed by acetyl-CoA C-acetyltransferase: Ping_2401.
5-Hydroxykynurenamine => 4,6-Dihydroxyquinoline. 5-Hydroxykynurenamine + H2O + Oxygen <=> 4,6-Dihydroxyquinoline + Ammonia + Hydrogen peroxide + H2O (R04908, EC 1.4.3.4). Catalysed by monoamine oxidase: Ping_1791.
Serotonin => 5-Hydroxyindoleacetaldehyde. Serotonin + H2O + Oxygen <=> 5-Hydroxyindoleacetaldehyde + Ammonia + Hydrogen peroxide (R02908, EC 1.4.3.4). Catalysed by monoamine oxidase: Ping_1791.
Tryptamine => Indole-3-acetaldehyde. Tryptamine + H2O + Oxygen <=> Indole-3-acetaldehyde + Ammonia + Hydrogen peroxide (R02173, EC 1.4.3.4). Catalysed by monoamine oxidase: Ping_1791.

The pathway described above: Tryptophan metabolism - Psychromonas ingrahamii
KEGG pathway pin00380
Class: Metabolism > Amino acid metabolism
